Fatty acid biosynthesis in Devosia soli

Class: Lipid metabolism. Proteins placed by automatic annotation (unreviewed entries).

Member: enoyl-[acyl-carrier-protein] reductase (NADH) (EC 1.3.1.9); trans-2-enoyl-CoA reductase (NAD(+)) (EC 1.3.1.44). Genes: fabV (VW35_07780, A0A0F5LDE5)
  a 2,3-saturated acyl-[ACP] + NAD(+) = a (2E)-enoyl-[ACP] + NADH + H(+) [RHEA:10240]
  a 2,3-saturated acyl-CoA + NAD(+) = a (2E)-enoyl-CoA + NADH + H(+) [RHEA:18177]
Member: beta-ketoacyl-[acyl-carrier-protein] synthase III (EC 2.3.1.180). Genes: fabH (VW35_02580, A0A0F5LFK5)
  malonyl-[ACP] + acetyl-CoA + H(+) = 3-oxobutanoyl-[ACP] + CO2 + CoA [RHEA:12080]
Member: 3-hydroxyacyl-[acyl-carrier-protein] dehydratase (EC 4.2.1.59). Genes: VW35_14435 (A0A0F5L657)
  a (3R)-hydroxyacyl-[ACP] = a (2E)-enoyl-[ACP] + H2O [RHEA:13097]
Member: 3-oxoacyl-[acyl-carrier-protein] reductase (EC 1.1.1.100). Genes: VW35_03140 (A0A0F5LG39)
  a (3R)-hydroxyacyl-[ACP] + NADP(+) = a 3-oxoacyl-[ACP] + NADPH + H(+) [RHEA:17397]
Member: beta-ketoacyl-[acyl-carrier-protein] synthase I (EC 2.3.1.41); beta-ketoacyl-[acyl-carrier-protein] synthase II (EC 2.3.1.179). Genes: VW35_03130 (A0A0F5LIB2)
  a fatty acyl-[ACP] + malonyl-[ACP] + H(+) = a 3-oxoacyl-[ACP] + holo-[ACP] + CO2 [RHEA:22836]
  (9Z)-hexadecenoyl-[ACP] + malonyl-[ACP] + H(+) = 3-oxo-(11Z)-octadecenoyl-[ACP] + holo-[ACP] + CO2 [RHEA:55040]
Other members. Genes: VW35_12440 (A0A0F5L6B0), acpP (VW35_03135, A0A0F5LFP4)
